Phytohormone action > signalling peptides > CRP (cysteine-rich-peptide) category > STIG1-peptide activity > STIG1/GRI-precursor polypeptide
Solanum tuberosum, MapMan bin assignment (Mercator4 v7, UniTato)

Identifier: 10.11.2.2.1
Parent bin: Phytohormone action > signalling peptides > CRP (cysteine-rich-peptide) category > STIG1-peptide activity

Genes assigned to this bin (10):
- PGSC0003DMG400021488
- Sotub03g008060
- Sotub02g008400
- Soltu.DM.03G030530
- Soltu.DM.06G028570
- Soltu.DM.03G035690
- Soltu.DM.02G020470
- Sotub02g024060
- Soltu.DM.07G024240
- Soltu.DM.05G020430
